# RNA degradation - Bacillus spizizenii T30
KEGG pathway bit03018
Organism: Bacillus spizizenii T30 (Prokaryotes > Bacteria > Bacilli > Bacillus)
Projected from a reference pathway through KEGG orthologs, so not all of it need apply to this organism.
Class: Genetic Information Processing > Folding, sorting and degradation

The correct processing, quality control and turnover of cellular RNA molecules are critical to many aspects in the expression of genetic information. In eukaryotes, two major pathways of mRNA decay exist and both pathways are initiated by poly(A) shortening of the mRNA. In the 5' to 3' pathway, this is followed by decapping which then permits the 5' to 3' exonucleolytic degradation of transcripts. In the 3' to 5' pathway, the exosome, a large multisubunit complex, plays a key role. The exosome exists in archaeal cells, too. In bacteria, endoribonuclease E, a key enzyme involved in RNA decay and processing, organizes a protein complex called degradosome. RNase E or R interacts with the phosphate-dependent exoribonuclease polynucleotide phosphorylase, DEAD-box helicases, and additional factors in the RNA-degrading complex.

Genes:
eno (BIS30_06615): enolase [K01689; EC 4.2.1.11]
BIS30_19205: polynucleotide phosphorylase [K00962; EC 2.7.7.8]
BIS30_06445: ribonuclease R [K12573; EC 3.1.13.1]
BIS30_09345: RNA helicase [K05592; EC 5.6.2.7]
BIS30_12890: DEAD/DEAH box helicase [K05592; EC 5.6.2.7]
BIS30_00160: ATP-dependent DNA helicase RecQ [K03654; EC 5.6.2.4]
BIS30_01170: ATP-dependent DNA helicase [K03654; EC 5.6.2.4]
BIS30_08260: transcription termination factor Rho [K03628]
BIS30_19330: ribonuclease [K18682; EC 3.1.-.-]
BIS30_18075: ribonuclease J [K12574; EC 3.1.-.-]
BIS30_19250: Zn-dependent hydrolase [K12574; EC 3.1.-.-]
BIS30_04030: 6-phosphofructokinase [K00850; EC 2.7.1.11]
dnaK (BIS30_02475): molecular chaperone DnaK [K04043]
groEL (BIS30_13645): molecular chaperone GroEL [K04077; EC 5.6.1.7]
BIS30_19550: RNA-binding protein Hfq [K03666]
